Ubiquinone biosynthesis in Limimaricola hongkongensis DSM 17492

Class: Cofactor biosynthesis. Proteins placed by automatic annotation (unreviewed entries).

Member: 4-hydroxybenzoate polyprenyltransferase (EC 2.5.1.39). Genes: ubiA (Lokhon_02087, A0A017HCI8)
  all-trans-octaprenyl diphosphate + 4-hydroxybenzoate = 4-hydroxy-3-(all-trans-octaprenyl)benzoate + diphosphate [RHEA:27782]
Member: 2-methoxy-6-polyprenyl-1,4-benzoquinol methylase (EC 2.1.1.201); demethylmenaquinone methyltransferase (EC 2.1.1.163). Genes: ubiE (Lokhon_00667, A0A017HFK4)
  a 2-methoxy-6-(all-trans-polyprenyl)benzene-1,4-diol + S-adenosyl-L-methionine = a 5-methoxy-2-methyl-3-(all-trans-polyprenyl)benzene-1,4-diol + S-adenosyl-L-homocysteine + H(+) [RHEA:28286]
  a 2-demethylmenaquinol + S-adenosyl-L-methionine = a menaquinol + S-adenosyl-L-homocysteine + H(+) [RHEA:42640]
Member: 3-demethylubiquinol 3-O-methyltransferase (EC 2.1.1.64); 2-polyprenyl-6-hydroxyphenol methylase (EC 2.1.1.222). Genes: ubiG (Lokhon_00746, A0A017HHF0)
  a 3-demethylubiquinol + S-adenosyl-L-methionine = a ubiquinol + S-adenosyl-L-homocysteine + H(+) [RHEA:44380]
  a 3-(all-trans-polyprenyl)benzene-1,2-diol + S-adenosyl-L-methionine = a 2-methoxy-6-(all-trans-polyprenyl)phenol + S-adenosyl-L-homocysteine + H(+) [RHEA:31411]
Other members. Genes: Lokhon_02730 (A0A017H9W6), Lokhon_00668 (A0A017HF76)
